Porphyrin metabolism

Organism: Bos taurus
Source: Reactome R-BTA-189445; GO: porphyrin-containing compound metabolic process (GO:0006778)

Inferred computationally, by protein orthology, from the curated human pathway; names of forms and residue numbers follow that pathway's proteins.

Part of: Metabolism
Child pathways:
- Heme biosynthesis
- Heme degradation

Participating genes (sub-pathways included) (26): A0A3Q1MQ83, ABCC1, ABCC2, ABCG2, ALAD, ALAS1, ALAS2, ALB, BLVRB, COX10, COX15, CPOX, F1MYV0, FABP1, FECH, FLVCR1, GSTA1, GSTA2, GSTA5, HMBS, HMOX1, HMOX2, PPOX, SLCO2B1, UROD, UROS